Pentose and glucuronate interconversion in Acetivibrio clariflavus DSM 19732

Class: Carbohydrate metabolism. Proteins placed by automatic annotation (unreviewed entries).

Member: glucuronate isomerase (EC 5.3.1.12). Genes: uxaC (Clocl_3004, G8LUA9)
  aldehydo-D-galacturonate = keto-D-tagaturonate [RHEA:27702]
  D-glucuronate = D-fructuronate [RHEA:13049]
